# Mismatch repair - Steroidobacter denitrificans
KEGG pathway sdf03430
Organism: Steroidobacter denitrificans (Prokaryotes > Bacteria > other Gammaproteobacteria > Steroidobacter)
Genes are placed on KEGG's reference pathway by orthology. The organism may not use every step.
Class: Genetic Information Processing > Replication and repair

DNA mismatch repair (MMR) is a highly conserved biological pathway that plays a key role in maintaining genomic stability. MMR corrects DNA mismatches generated during DNA replication, thereby preventing mutations from becoming permanent in dividing cells. MMR also suppresses homologous recombination and was recently shown to play a role in DNA damage signaling. Defects in MMR are associated with genome-wide instability, predisposition to certain types of cancer including HNPCC, resistance to certain chemotherapeutic agents, and abnormalities in meiosis and sterility in mammalian systems. The Escherichia coli MMR pathway has been extensively studied and is well characterized. In E. coli, the mismatch-activated MutS-MutL-ATP complex licenses MutH to incise the nearest unmethylated GATC sequence. UvrD and an exonuclease generate a gap. This gap is filled by pol III and DNA ligase. The GATC sites are then methylated by Dam. Several human MMR proteins have been identified based on their homology to E. coli MMR proteins. These include human homologs of MutS and MutL. Although E. coli MutS and MutL proteins are homodimers, human MutS and MutL homologs are heterodimers. The role of hemimethylated dGATC sites as a signal for strand discrimination is not conserved from E. coli to human. Human MMR is presumed to be nick-directed in vivo, and is thought to discriminate daughter and template strands using a strand-specific nick.

Genes:
ACG33_11850: DNA mismatch repair protein MutS [K03555]
mutL (ACG33_04360): DNA mismatch repair protein [K03572]
uvrD (ACG33_15370): DNA-dependent helicase II [K03657; EC 5.6.2.4]
ACG33_06655: hypothetical protein [K03601; EC 3.1.11.6]
ACG33_10445: exodeoxyribonuclease VII small subunit [K03602; EC 3.1.11.6]
ACG33_09460: ssDNA exonuclease RecJ [K07462; EC 3.1.-.-]
ACG33_05435: single-stranded DNA-binding protein [K03111]
ACG33_09605: DNA polymerase III subunit alpha [K02337; EC 2.7.7.7]
ACG33_15515: DNA polymerase III subunit beta [K02338; EC 2.7.7.7]
ACG33_09045: DNA polymerase III subunit gamma/tau [K02343; EC 2.7.7.7]
ACG33_05905: DNA polymerase III subunit delta [K02340; EC 2.7.7.7]
ACG33_07780: hypothetical protein [K02341; EC 2.7.7.7]
ACG33_04700: DNA polymerase III subunit epsilon [K02342; EC 2.7.7.7]
ACG33_04240: DNA polymerase III subunit chi [K02339; EC 2.7.7.7]
ligA (ACG33_07015): NAD-dependent DNA ligase LigA [K01972; EC 6.5.1.2]
